Organism: Cettia cetti. Proteins placed by automatic annotation (unreviewed entries).

Member: aldose 1-epimerase (EC 5.1.3.3). Genes: Galm (CETCET_R07039, A0A7L3Q164)
  alpha-D-glucose = beta-D-glucose [RHEA:10264]
  alpha-D-galactose = beta-D-galactose [RHEA:28675]
Member: hexokinase (EC 2.7.1.1); glucokinase (EC 2.7.1.2). Genes: Hk3 (CETCET_R01834, A0A7L3QQS8)
  D-glucose + ATP = D-glucose 6-phosphate + ADP + H(+) [RHEA:17825]
  a D-hexose + ATP = a D-hexose 6-phosphate + ADP + H(+) [RHEA:22740]
Member: hexokinase (EC 2.7.1.1); glucokinase (EC 2.7.1.2). Genes: Hk1_0 (CETCET_R07931, A0A7L3QBW8), Hk1_1 (CETCET_R09256, A0A7L3QR23), Hk2 (CETCET_R06106, A0A7L3QSW4)
  D-glucose + ATP = D-glucose 6-phosphate + ADP + H(+) [RHEA:17825]
  a D-hexose + ATP = a D-hexose 6-phosphate + ADP + H(+) [RHEA:22740]
  D-fructose + ATP = D-fructose 6-phosphate + ADP + H(+) [RHEA:16125]
Member: hexokinase (EC 2.7.1.1); glucokinase (EC 2.7.1.2). Genes: Gck (CETCET_R09191, A0A7L3Q310)
  D-glucose + ATP = D-glucose 6-phosphate + ADP + H(+) [RHEA:17825]
  a D-hexose + ATP = a D-hexose 6-phosphate + ADP + H(+) [RHEA:22740]
  D-fructose + ATP = D-fructose 6-phosphate + ADP + H(+) [RHEA:16125]
  D-mannose + ATP = D-mannose 6-phosphate + ADP + H(+) [RHEA:11028]

Pathway: hexose metabolism (carbohydrate metabolism) in Cettia cetti.
